Polypeptide chain elongation in Pedobacter cryoconitis

Class: Protein biosynthesis. Proteins placed by automatic annotation (unreviewed entries).

Other members. Genes: efp (AY601_2181, A0A127VCX9), efp (AY601_4233, A0A127VIJ2)
